Pathway: Pinene, camphor and geraniol degradation - Calycomorphotria hydatis
KEGG pathway chya00907
Organism: Calycomorphotria hydatis (Prokaryotes > Bacteria > Planctomycetota > Calycomorphotria)
Derived from the reference map by orthology, which does not show that the pathway is active here.
Class: Metabolism > Metabolism of terpenoids and polyketides

[Reactions]
- Geraniol => Geranial. Geraniol + NADP+ <=> Geranial + NADPH + H+ (R03581, EC 1.1.1.183). Catalysed by alcohol/geraniol dehydrogenase (NADP+): ahr (V22_28350).
- (2E)-5-Methylhexa-2,4-dienoyl-CoA => 3-Hydroxy-5-methylhex-4-enoyl-CoA. (2E)-5-Methylhexa-2,4-dienoyl-CoA + H2O <=> 3-Hydroxy-5-methylhex-4-enoyl-CoA (R08093, EC 4.2.1.17). Catalysed by 3-hydroxyacyl-CoA dehydrogenase / enoyl-CoA hydratase / 3-hydroxybutyryl-CoA epimerase: fadJ (V22_22430).
- 3-Hydroxy-5-methylhex-4-enoyl-CoA => 5-Methyl-3-oxo-4-hexenoyl-CoA. 3-Hydroxy-5-methylhex-4-enoyl-CoA + NAD+ <=> 5-Methyl-3-oxo-4-hexenoyl-CoA + NADH + H+ (R08094, EC 1.1.1.35). Catalysed by 3-hydroxyacyl-CoA dehydrogenase / enoyl-CoA hydratase / 3-hydroxybutyryl-CoA epimerase: fadJ.
- cis-2-Methyl-5-isopropylhexa-2,5-dienoyl-CoA => 3-Hydroxy-2,6-dimethyl-5-methylene-heptanoyl-CoA. cis-2-Methyl-5-isopropylhexa-2,5-dienoyl-CoA + H2O <=> 3-Hydroxy-2,6-dimethyl-5-methylene-heptanoyl-CoA (R06411, EC 4.2.1.17). Catalysed by 3-hydroxyacyl-CoA dehydrogenase / enoyl-CoA hydratase / 3-hydroxybutyryl-CoA epimerase: fadJ.
- trans-2-Methyl-5-isopropylhexa-2,5-dienoyl-CoA => 3-Hydroxy-2,6-dimethyl-5-methylene-heptanoyl-CoA. trans-2-Methyl-5-isopropylhexa-2,5-dienoyl-CoA + H2O <=> 3-Hydroxy-2,6-dimethyl-5-methylene-heptanoyl-CoA (R06412, EC 4.2.1.17). Catalysed by 3-hydroxyacyl-CoA dehydrogenase / enoyl-CoA hydratase / 3-hydroxybutyryl-CoA epimerase: fadJ.
- Nerol => cis-Citral. Nerol + NADP+ <=> cis-Citral + NADPH + H+ (R08083, EC 1.1.1.183). Catalysed by alcohol/geraniol dehydrogenase (NADP+): ahr.
